Protoheme biosynthesis in Yersinia pestis

Class: Porphyrin-containing compound metabolism. Proteins placed by automatic annotation (unreviewed entries).

Other members. Genes: hemY (YPO3852, A0A3N4BB07), hemY2 (YP_3194, A0AAP0Z4B3)
